Organism: Pelagerythrobacter marensis. Proteins placed by automatic annotation (unreviewed entries).

Other members. Genes: efp (AM2010_1043, A0A0G3X9U8)

Pathway: polypeptide chain elongation (protein biosynthesis) in Pelagerythrobacter marensis.
